L-valine degradation in Methylobacterium radiotolerans JCM 2831

Class: Amino-acid degradation. Proteins placed by automatic annotation (unreviewed entries).

Member: 3-hydroxyisobutyrate dehydrogenase (EC 1.1.1.31). Genes: Mrad2831_3782 (B1LX52)
  3-hydroxy-2-methylpropanoate + NAD(+) = 2-methyl-3-oxopropanoate + NADH + H(+) [RHEA:17681]
